Pathway: Exopolysaccharide biosynthesis - Pediococcus damnosus
KEGG pathway pdm00543
Organism: Pediococcus damnosus (Prokaryotes > Bacteria > Bacilli > Pediococcus)
Genes are placed on KEGG's reference pathway by orthology. The organism may not use every step.
Only part of this genome's gene assignments is listed here.
Class: Metabolism > Glycan biosynthesis and metabolism

Extracellular polysaccharides or exopolysaccharides (EPS) are diverse macromolecules synthesized by microorganisms and secreted into the surrounding environment. Major parts of biofilms for bacterial communities are formed by exopolysaccharides, such as colonic acid, alginate, Psl polysaccharide, poly-N-acetyl-glucosamine and vibrio polysaccharide. Other examples of EPSs include amylovoran and stewartan in plant-pathogenic bacteria, as well as industrially used xanthan.

Genes:
- ADU72_0054: glycosyl transferase [K11936; EC 2.4.1.-]
